Acylcarnitine 9-methylnonadecanoylcarnitine (SMP0123691, PW125147)

Organism: Homo sapiens
Category: Metabolite Pathway / Metabolic

Description
9-methylnonadecanoylcarnitine is an acylcarnitine. The general role of acylcarnitines is to transport acyl-groups, organic acids and fatty acids, from the cytoplasm into the mitochondria so that they can be broken down to produce energy. As part of this process, 9-methylnonadecanoic acid is first transported into the cell via the long-chain fatty acid transport protein 1 (FATP1). Once inside the cell it undergoes a reaction to form an acyl-CoA derivative called 9-methylnonadecanoyl-CoA. This reaction is facilitated by the long-chain fatty-acid CoA ligase 1 protein, which adds a CoA moiety to appropriate acyl groups. Many acyl-CoA groups will then further react with other zwitterionic compounds such as carnitine (to form acylcarnitines) and amino acids (to form acyl amides). The carnitine needed to form acylcarnitines inside the cell is transported into the cell by the organic cation/carnitine transporter 2. In forming an acylcarnitine derivative, 9-methylnonadecanoyl-CoA reacts with L-carnitine to form 9-methylnonadecanoylcarnitine. This reaction is catalyzed by carnitine O-palmitoyltransferase. This enzyme resides in the mitochondrial outer membrane. While this reaction takes place, the 9-methylnonadecanoylcarnitine is moved into the mitochondrial intermembrane space. Following the reaction, the newly synthesized acylcarnitine is transported into the mitochondrial matrix by a mitochondrial carnitine/acylcarnitine carrier protein found in the mitochondrial inner membrane. Once in the matrix, 9-methylnonadecanoylcarnitine can react with the carnitine O-palmitoyltransferase 2 enzyme found in the mitochondrial inner membrane to once again form 9-methylnonadecanoyl-CoA and L-carnitine. 9-methylnonadecanoyl-CoA then enters into the mitochondrial beta-oxidation pathway to form aceytl-CoA. Acetyl-CoA can go on to enter the TCA cycle, or it can react with L-carnitine to form L-acetylcarnitine in a reaction catalyzed by Carnitine O-acetyltransferase. This reaction can occur in both directions, and L-acetylcarnitine and CoA can react to form acetyl-CoA and L-carnitine in certain circumstances. Finally, acetyl-CoA in the cytosol can be catalyzed by acetyl-CoA carboxylase 1 to form malonyl-CoA, which inhibits the action of carnitine O-palmitoyltransferase 1, thereby preventing 9-methylnonadecanoylcarnitine from forming and thereby preventing it from being transported into the mitochondria.

Reactions among these elements
1. Malonyl-CoA => Acetyl-CoA + Carbon dioxide; catalyst: Malonyl-CoA decarboxylase, mitochondrial (MLYCD)
2. Acetyl-CoA + L-Carnitine <=> L-Acetylcarnitine + Coenzyme A; catalyst: Carnitine O-acetyltransferase (CRAT)
3. L-Acetylcarnitine + L-Carnitine => Acetyl-CoA + Coenzyme A; catalyst: Carnitine O-acetyltransferase (CRAT)
4. Acetyl-CoA => Malonyl-CoA; catalyst: Acetyl-CoA carboxylase 1 (ACACA)

Proteins
Carnitine O-palmitoyltransferase 1, liver isoform (CPT1A, P50416); Long-chain fatty acid transport protein 1 (SLC27A1, Q6PCB7); Mitochondrial carnitine/acylcarnitine carrier protein (SLC25A20, O43772); Long-chain-fatty-acid--CoA ligase 1 (ACSL1, P33121); Acetyl-CoA carboxylase 1 (ACACA, Q13085); Malonyl-CoA decarboxylase, mitochondrial (MLYCD, O95822); Carnitine O-palmitoyltransferase 2, mitochondrial (CPT2, P23786); Carnitine O-acetyltransferase (CRAT, P43155); Transporter

Genes in the diagram
SLC22A5

Compounds and other labels in the diagram
Acetyl-CoA; Adenosine monophosphate; Adenosine triphosphate; Biotin; Carbon dioxide; Coenzyme A; Fatty Acids; L-Acetylcarnitine; L-Carnitine; Magnesium; Malonyl-CoA; Manganese; Pyrophosphate

References
PMID 1607358, PMID 8584017, PMID 14702039, PMID 12189492, PMID 7892212